L-threonine biosynthesis in Cohnella lupini

Class: Amino-acid biosynthesis. Proteins placed by automatic annotation (unreviewed entries).

Sub-pathway: L-threonine from L-aspartate
Step 1 of 5: aspartate kinase (EC 2.7.2.4). Genes: DFP95_10595 (A0A3D9IJ26), DFP95_101583 (A0A3D9IWK4)
  L-aspartate + ATP = 4-phospho-L-aspartate + ADP [RHEA:23776]
Step 2 of 5: aspartate-semialdehyde dehydrogenase (EC 1.2.1.11). Genes: asd (DFP95_101582, A0A3D9IWP7)
  L-aspartate 4-semialdehyde + phosphate + NADP(+) = 4-phospho-L-aspartate + NADPH + H(+) [RHEA:24284]
Step 3 of 5: homoserine dehydrogenase (EC 1.1.1.3). Genes: DFP95_103372 (A0A3D9IRH8)
  L-homoserine + NADP(+) = L-aspartate 4-semialdehyde + NADPH + H(+) [RHEA:15761]
Step 4 of 5: homoserine kinase (EC 2.7.1.39). Genes: thrB (DFP95_103373, A0A3D9IQR3)
  L-homoserine + ATP = O-phospho-L-homoserine + ADP + H(+) [RHEA:13985]
Step 5 of 5: threonine synthase (EC 4.2.3.1). Genes: DFP95_104165 (A0A3D9IN80)
  O-phospho-L-homoserine + H2O = L-threonine + phosphate [RHEA:10840]
